Vitamin B12 metabolism in Kallipyga massiliensis ph2
Subsystem of AGORA2 Kallipyga massiliensis ph2, a genome-scale metabolic model of Kallipyga massiliensis ph2, version 2.01. It holds 5 reactions and 1 gene.
Reactions are grouped by the subsystem they have in other AGORA2 strains.

1. Cobinamide adenyltransferase (CBIAT), EC 2.5.1.17
   ATP + Cobinamide + H+ <=> Adenosyl cobinamide + triphosphate(5-)  (cytoplasm)

2. Adenosyl cobinamide kinase (ADOCBIK), EC 2.7.1.156
   Adenosyl cobinamide + ATP => Adenosyl cobinamide phosphate + ADP + H+  (cytoplasm)

3. Adenosyl cobinamide phosphate guanyltransferase (ACBIPGT), EC 2.7.1.156
   Adenosyl cobinamide phosphate + GTP + H+ => Adenosine-GDP-cobinamide + Diphosphate  (cytoplasm)

4. Adenosylcobalamin 5-phosphate synthase (ADOCBLS), EC 3.1.3.73
   Adenosine-GDP-cobinamide + N1-(alpha-D-ribosyl)-5,6-dimethylbenzimidazole => Adenosylcobalamin + GMP + H+  (cytoplasm)

5. alpha-ribazole 5-phosphate phosphatase (RZ5PP), EC 3.1.3.-
   N1-(5-Phospho-alpha-D-ribosyl)-5,6-dimethylbenzimidazole + H2O => phosphate + N1-(alpha-D-ribosyl)-5,6-dimethylbenzimidazole  (cytoplasm)
   Genes: g.206992.CDS.382